Phytohormone action > jasmonic acid > biosynthesis > oxophytodienoate reductase (OPR3)
Zea mays, MapMan bin assignment (MapMan store resource 537)

Identifier: 11.7.1.6
Parent bin: Phytohormone action > jasmonic acid > biosynthesis

Genes assigned to this bin (2):
- opr7 (12-oxophytodienoate reductase7)
- opr8 (12-oxophytodienoate reductase8)
